iron reduction and absorption

Organism: Amaranthus hypochondriacus
Source: AhypochondriacusCyc enzyme list, placed on PMN pathways by enzyme name (computationally predicted pathway/genome database)

Identifier: PWY-5934
Synonyms: Fe(III)-reduction; Fe(II) transport; Fe(III)-chelation and Fe(II) transport; strategy I iron uptake
Pathway class: Iron Metabolism
Evidence in the reference record: experimental
References: PMID 10067892, 11389759, 12084823

Summary (from the reference record of this pathway):
Iron deficiency effects all aspects of plant development especially photosynthesis, respiration, and growth processes. Though abundant in soil iron is frequently in an insoluble form and consequently plants have evolved several tightly regulated strategies to absorb this vital micronutrient. Chelation of Fe3+ by secreted molecules from the plant roots is one such strategy [PMID 17449639]. Under low Fe conditions an iron chelate reductase is induced wich reduce the Fe3+ to Fe2+. This is then taken into the plant by Fe-regulated transporters in the roots, this mechanism is wide spread in non graminaceous plants.

Steps:
1. 2 siderophore-bound Fe(III) + NADH => 2 siderophore-bound Fe(II) + NAD+ + H+ (EC 1.16.1.7; FERRIC-CHELATE-REDUCTASE-RXN)
   enzyme: ferric-chelate reductase (NADH), encoded by AH002514, AH012118, AH012117, AH012120, AH009655, AH009654, AH019595, AH004244
2. a siderophore-bound Fe(II) + H+ => a siderophore + Fe2+ (RXN-14960; spontaneous)
3. 2 Fe2+ [out] => 2 Fe2+ [in] (TRANS-RXN-171; location: extracellular space to cytosol)
   no enzyme is linked to this step in the database

Genes (8): AH002514, AH012118, AH012117, AH012120, AH009655, AH009654, AH019595, AH004244
